Ligand: Os04g0106000
Organism: Oryza sativa Japonica Group

Receptors in cell-cell communication lists:
- Os06g0711900: listed by PlantPhoneDB; from orthologs